Organism: Flavobacterium columnare. Proteins placed by automatic annotation (unreviewed entries).

Sub-pathway: iminoaspartate from L-aspartate (oxidase route)
Step 1 of 1: L-aspartate oxidase (EC 1.4.3.16). Genes: nadB (EH230_06530, A0A437UAC7)
  L-aspartate + O2 = iminosuccinate + H2O2 [RHEA:25876]

Sub-pathway: quinolinate from L-kynurenine
Step 1 of 3: kynurenine 3-monooxygenase (EC 1.14.13.9). Genes: kmo (EH230_13375, A0A2N9P9J7)
  L-kynurenine + NADPH + O2 + H(+) = 3-hydroxy-L-kynurenine + NADP(+) + H2O [RHEA:20545]
Step 2 of 3: kynureninase (EC 3.7.1.3). Genes: kynU (EH230_13395, A0A437U839)
  L-kynurenine + H2O = anthranilate + L-alanine + H(+) [RHEA:16813]
  3-hydroxy-L-kynurenine + H2O = 3-hydroxyanthranilate + L-alanine + H(+) [RHEA:25143]
Step 3 of 3: 3-hydroxyanthranilate 3,4-dioxygenase (EC 1.13.11.6). Genes: nbaC (EH230_07320, A0A2N9P8U2)
  3-hydroxyanthranilate + O2 = (2Z,4Z)-2-amino-3-carboxymuconate 6-semialdehyde [RHEA:17953]

Sub-pathway: quinolinate from iminoaspartate
Step 1 of 1: quinolinate synthase (EC 2.5.1.72). Genes: nadA (EH230_06525, A0A437UAE4)
  iminosuccinate + dihydroxyacetone phosphate = quinolinate + phosphate + 2 H2O + H(+) [RHEA:25888]

Sub-pathway: nicotinate D-ribonucleotide from quinolinate
Step 1 of 1: nicotinate-nucleotide diphosphorylase (carboxylating) (EC 2.4.2.19). Genes: nadC (EH230_03120, A0A2N9PDZ2)
  nicotinate beta-D-ribonucleotide + CO2 + diphosphate = quinolinate + 5-phospho-alpha-D-ribose 1-diphosphate + 2 H(+) [RHEA:12733]

Sub-pathway: deamido-NAD(+) from nicotinate D-ribonucleotide
Step 1 of 1: nicotinate-nucleotide adenylyltransferase (EC 2.7.7.18). Genes: nadD (EH230_07455, A0A2N9P8Q9)
  nicotinate beta-D-ribonucleotide + ATP + H(+) = deamido-NAD(+) + diphosphate [RHEA:22860]

Sub-pathway: NAD(+) from deamido-NAD(+) (ammonia route)
Step 1 of 1: NAD(+) synthase (EC 6.3.1.5). Genes: nadE (EH230_11220, A0A437UCS6)
  deamido-NAD(+) + NH4(+) + ATP = AMP + diphosphate + NAD(+) + H(+) [RHEA:21188]

Pathway: NAD(+) biosynthesis (cofactor biosynthesis) in Flavobacterium columnare.
